Lipid IV(A) biosynthesis in Aliiroseovarius pelagivivens

Class: Glycolipid biosynthesis. Proteins placed by automatic annotation (unreviewed entries).

Sub-pathway: lipid IV(A) from (3R)-3-hydroxytetradecanoyl-[acyl-carrier-protein] and UDP-N-acetyl-alpha-D-glucosamine
Step 1 of 6: acyl-[acyl-carrier-protein]--UDP-N-acetylglucosamine O-acyltransferase (EC 2.3.1.129). Genes: lpxA (ALP8811_01390, A0A2R8AK45)
  a (3R)-hydroxyacyl-[ACP] + UDP-N-acetyl-alpha-D-glucosamine = a UDP-3-O-[(3R)-3-hydroxyacyl]-N-acetyl-alpha-D-glucosamine + holo-[ACP] [RHEA:67812]
Step 2 of 6: UDP-3-O-acyl-N-acetylglucosamine deacetylase (EC 3.5.1.108). Genes: lpxC (ALP8811_01527, A0A2R8AKT8)
  a UDP-3-O-[(3R)-3-hydroxyacyl]-N-acetyl-alpha-D-glucosamine + H2O = a UDP-3-O-[(3R)-3-hydroxyacyl]-alpha-D-glucosamine + acetate [RHEA:67816]
Step 6 of 6: tetraacyldisaccharide 4'-kinase (EC 2.7.1.130). Genes: lpxK (ALP8811_02918, A0A2R8ASV7)
  a lipid A disaccharide + ATP = a lipid IVA + ADP + H(+) [RHEA:67840]
